One subsystem of EMBL GEMs Oceanobacillus rekensis PT 11, a genome-scale metabolic model of Oceanobacillus rekensis PT 11: 102 reactions and 36 genes.
The model file names no subsystems; reactions are grouped by the subsystem or pathway that their identifiers have in BiGG, VMH, KEGG or MetaCyc, so a group may be only a fragment of its pathway.

- Acetoacetyl-ACP + H+ + NADPH ⇌ (3R)-3-Hydroxyacyl-[acyl-carrier protein] + NADP+ in the cytosol. 3-oxoacyl-[acyl-carrier-protein] reductase (n-C4:0) (EC 1.1.1.100), encoded by WP_087972362.1 or WP_087972395.1 or WP_087972399.1 or WP_087974295.1 or WP_087975082.1.
- (3R)-3-Hydroxyacyl-[acyl-carrier protein] → But-2-enoyl-[acyl-carrier protein] + H2O in the cytosol. 3-hydroxyacyl-[acyl-carrier-protein] dehydratase (n-C4:0) (EC 4.2.1.58), no gene assigned.
- But-2-enoyl-[acyl-carrier protein] + H+ + NADH → Butyryl-ACP (n-C4:0ACP) + NAD+ in the cytosol. Enoyl-[acyl-carrier-protein] reductase (NADH) (n-C4:0) (EC 2.3.1.-), encoded by WP_087973064.1.
- Butyryl-ACP (n-C4:0ACP) + H+ + Malonyl-[acyl-carrier protein] → 3-Oxohexanoyl-[acyl-carrier protein] + Acyl carrier protein + CO2 in the cytosol. 3-oxoacyl-[acyl-carrier-protein] synthase (n-C6:0) (EC 2.3.1.86), encoded by WP_087974654.1 or WP_087974659.1.
- 3-Oxohexanoyl-[acyl-carrier protein] + H+ + NADPH ⇌ (R)-3-Hydroxyhexanoyl-[acyl-carrier protein] + NADP+ in the cytosol. 3-oxoacyl-[acyl-carrier-protein] reductase (n-C6:0) (EC 2.3.1.86), encoded by WP_087972362.1 or WP_087972395.1 or WP_087972399.1 or WP_087974295.1 or WP_087975082.1.
- (R)-3-Hydroxyhexanoyl-[acyl-carrier protein] → H2O + Trans-Hex-2-enoyl-[acyl-carrier protein] in the cytosol. 3-hydroxyacyl-[acyl-carrier-protein] dehydratase (n-C6:0) (EC 4.2.1.59), no gene assigned.
- H+ + NADH + Trans-Hex-2-enoyl-[acyl-carrier protein] → Hexanoyl-ACP (n-C6:0ACP) + NAD+ in the cytosol. Enoyl-[acyl-carrier-protein] reductase (NADH) (n-C6:0) (EC 2.3.1.-), encoded by WP_087973064.1.
- H+ + Hexanoyl-ACP (n-C6:0ACP) + Malonyl-[acyl-carrier protein] → 3-Oxooctanoyl-[acyl-carrier protein] + Acyl carrier protein + CO2 in the cytosol. 3-oxoacyl-[acyl-carrier-protein] synthase (n-C8:0) (EC 2.3.1.86), encoded by WP_087974654.1 or WP_087974659.1.
- 3-Oxooctanoyl-[acyl-carrier protein] + H+ + NADPH ⇌ (R)-3-Hydroxyoctanoyl-[acyl-carrier protein] + NADP+ in the cytosol. 3-oxoacyl-[acyl-carrier-protein] reductase (n-C8:0) (EC 2.3.1.86), encoded by WP_087972362.1 or WP_087972395.1 or WP_087972399.1 or WP_087974295.1 or WP_087975082.1.
- (R)-3-Hydroxyoctanoyl-[acyl-carrier protein] → H2O + Trans-Oct-2-enoyl-[acyl-carrier protein] in the cytosol. 3-hydroxyacyl-[acyl-carrier-protein] dehydratase (n-C8:0) (EC 4.2.1.59), no gene assigned.
- H+ + NADH + Trans-Oct-2-enoyl-[acyl-carrier protein] → NAD+ + Octanoyl-ACP (n-C8:0ACP) in the cytosol. Enoyl-[acyl-carrier-protein] reductase (NADH) (n-C8:0) (EC 2.3.1.-), encoded by WP_087973064.1.
- H+ + Malonyl-[acyl-carrier protein] + Octanoyl-ACP (n-C8:0ACP) → 3-Oxodecanoyl-[acyl-carrier protein] + Acyl carrier protein + CO2 in the cytosol. 3-oxoacyl-[acyl-carrier-protein] synthase (n-C10:0) (EC 2.3.1.86), encoded by WP_087974654.1 or WP_087974659.1.
- 3-Oxodecanoyl-[acyl-carrier protein] + H+ + NADPH ⇌ (R)-3-Hydroxydecanoyl-[acyl-carrier protein] + NADP+ in the cytosol. 3-oxoacyl-[acyl-carrier-protein] reductase (n-C10:0) (EC 2.3.1.86), encoded by WP_087972362.1 or WP_087972395.1 or WP_087972399.1 or WP_087974295.1 or WP_087975082.1.
- (R)-3-Hydroxydecanoyl-[acyl-carrier protein] → H2O + Trans-Dec-2-enoyl-[acyl-carrier protein] in the cytosol. 3-hydroxyacyl-[acyl-carrier-protein] dehydratase (n-C10:0) (EC 4.2.1.59), no gene assigned.
- H+ + NADH + Trans-Dec-2-enoyl-[acyl-carrier protein] → Decanoyl-ACP (n-C10:0ACP) + NAD+ in the cytosol. Enoyl-[acyl-carrier-protein] reductase (NADH) (n-C10:0) (EC 2.3.1.-), encoded by WP_087973064.1.
- Decanoyl-ACP (n-C10:0ACP) + H+ + Malonyl-[acyl-carrier protein] → 3-Oxododecanoyl-[acyl-carrier protein] + Acyl carrier protein + CO2 in the cytosol. 3-oxoacyl-[acyl-carrier-protein] synthase (n-C12:0) (EC 2.3.1.86), encoded by WP_087974654.1 or WP_087974659.1.
- 3-Oxododecanoyl-[acyl-carrier protein] + H+ + NADPH ⇌ (R)-3-Hydroxydodecanoyl-[acyl-carrier protein] + NADP+ in the cytosol. 3-oxoacyl-[acyl-carrier-protein] reductase (n-C12:0) (EC 2.3.1.86), encoded by WP_087972362.1 or WP_087972395.1 or WP_087972399.1 or WP_087974295.1 or WP_087975082.1.
- (R)-3-Hydroxydodecanoyl-[acyl-carrier protein] → H2O + Trans-Dodec-2-enoyl-[acyl-carrier protein] in the cytosol. 3-hydroxyacyl-[acyl-carrier-protein] dehydratase (n-C12:0) (EC 4.2.1.59), no gene assigned.
- H+ + NADH + Trans-Dodec-2-enoyl-[acyl-carrier protein] → Dodecanoyl-ACP (n-C12:0ACP) + NAD+ in the cytosol. Enoyl-[acyl-carrier-protein] reductase (NADH) (n-C12:0) (EC 2.3.1.-), encoded by WP_087973064.1.
- Dodecanoyl-ACP (n-C12:0ACP) + H+ + Malonyl-[acyl-carrier protein] → 3-Oxotetradecanoyl-[acyl-carrier protein] + Acyl carrier protein + CO2 in the cytosol. 3-oxoacyl-[acyl-carrier-protein] synthase (n-C14:0) (EC 2.3.1.86), encoded by WP_087974654.1 or WP_087974659.1.
- 3-Oxotetradecanoyl-[acyl-carrier protein] + H+ + NADPH ⇌ (R)-3-Hydroxytetradecanoyl-[acyl-carrier protein] + NADP+ in the cytosol. 3-oxoacyl-[acyl-carrier-protein] reductase (n-C14:0) (EC 2.3.1.86), encoded by WP_087972362.1 or WP_087972395.1 or WP_087972399.1 or WP_087974295.1 or WP_087975082.1.
- (R)-3-Hydroxytetradecanoyl-[acyl-carrier protein] → H2O + Trans-Tetradec-2-enoyl-[acyl-carrier protein] in the cytosol. 3-hydroxyacyl-[acyl-carrier-protein] dehydratase (n-C14:0) (EC 4.2.1.59), no gene assigned.
- H+ + NADH + Trans-Tetradec-2-enoyl-[acyl-carrier protein] → Myristoyl-ACP (n-C14:0ACP) + NAD+ in the cytosol. Enoyl-[acyl-carrier-protein] reductase (NADH) (n-C14:0) (EC 2.3.1.-), encoded by WP_087973064.1.
- H+ + Malonyl-[acyl-carrier protein] + Myristoyl-ACP (n-C14:0ACP) → 3-Oxohexadecanoyl-[acyl-carrier protein] + Acyl carrier protein + CO2 in the cytosol. 3-oxoacyl-[acyl-carrier-protein] synthase (n-C16:0) (EC 2.3.1.86), encoded by WP_087974654.1 or WP_087974659.1.
- 3-Oxohexadecanoyl-[acyl-carrier protein] + H+ + NADPH ⇌ R-3-hydroxypalmitoyl-[acyl-carrier protein] + NADP+ in the cytosol. 3-oxoacyl-[acyl-carrier-protein] reductase (n-C16:0) (EC 2.3.1.86), encoded by WP_087972362.1 or WP_087972395.1 or WP_087972399.1 or WP_087974295.1 or WP_087975082.1.
- R-3-hydroxypalmitoyl-[acyl-carrier protein] → H2O + Trans-Hexadec-2-enoyl-[acyl-carrier protein] in the cytosol. 3-hydroxyacyl-[acyl-carrier-protein] dehydratase (n-C16:0) (EC 4.2.1.59), no gene assigned.
- H+ + NADH + Trans-Hexadec-2-enoyl-[acyl-carrier protein] → NAD+ + Palmitoyl-ACP (n-C16:0ACP) in the cytosol. Enoyl-[acyl-carrier-protein] reductase (NADH) (n-C16:0) (EC 1.3.1.9), encoded by WP_087973064.1.
- H+ + Malonyl-[acyl-carrier protein] + Palmitoyl-ACP (n-C16:0ACP) → 3-Oxooctadecanoyl-[acyl-carrier protein] + Acyl carrier protein + CO2 in the cytosol. 3-oxoacyl-[acyl-carrier-protein] synthase (n-C18:0) (EC 2.3.1.41), encoded by WP_087974654.1 or WP_087974659.1.
- 3-Oxooctadecanoyl-[acyl-carrier protein] + H+ + NADPH ⇌ (R)-3-Hydroxyoctadecanoyl-[acyl-carrier protein] + NADP+ in the cytosol. 3-oxoacyl-[acyl-carrier-protein] reductase (n-C18:0) (EC 1.1.1.100), encoded by WP_087972362.1 or WP_087972395.1 or WP_087972399.1 or WP_087974295.1 or WP_087975082.1.
- (R)-3-Hydroxyoctadecanoyl-[acyl-carrier protein] → H2O + Trans-octadec-2-enoyl-[acyl-carrier protein] in the cytosol. 3-hydroxyacyl-[acyl-carrier-protein] dehydratase (n-C18:0) (EC 4.2.1.61), no gene assigned.
- H+ + NADH + Trans-octadec-2-enoyl-[acyl-carrier protein] → NAD+ + Octadecanoyl-ACP (n-C18:0ACP) in the cytosol. Enoyl-[acyl-carrier-protein] reductase (NADH) (n-C18:0) (EC 1.3.1.9), encoded by WP_087973064.1.
- Trans-Dec-2-enoyl-[acyl-carrier protein] ⇌ Cis-dec-3-enoyl-[acyl-carrier protein] (n-C10:1) in the cytosol. Trans-2-decenoyl-ACP isomerase, no gene assigned.
- Cis-dec-3-enoyl-[acyl-carrier protein] (n-C10:1) + H+ + Malonyl-[acyl-carrier protein] → 3-oxo-cis-dodec-5-enoyl-[acyl-carrier protein] + Acyl carrier protein + CO2 in the cytosol. 3-oxoacyl-[acyl-carrier-protein] synthase (n-C12:1) (EC 2.3.1.41), encoded by WP_087974654.1 or WP_087974659.1.
- 3-oxo-cis-dodec-5-enoyl-[acyl-carrier protein] + H+ + NADPH → (R)-3-hydroxy-cis-dodec-5-enoyl-[acyl-carrier protein] + NADP+ in the cytosol. 3-oxoacyl-[acyl-carrier-protein] reductase (n-C12:1) (EC 1.1.1.100), encoded by WP_087972362.1 or WP_087972395.1 or WP_087972399.1 or WP_087974295.1 or WP_087975082.1.
- (R)-3-hydroxy-cis-dodec-5-enoyl-[acyl-carrier protein] → H2O + Trans-3-cis-5-dodecenoyl-[acyl-carrier protein] in the cytosol. 3-hydroxyacyl-[acyl-carrier-protein] dehydratase (n-C12:1) (EC 4.2.1.61), no gene assigned.
- H+ + NADH + Trans-3-cis-5-dodecenoyl-[acyl-carrier protein] → Cis-dodec-5-enoyl-[acyl-carrier protein] (n-C12:1) + NAD+ in the cytosol. Enoyl-[acyl-carrier-protein] reductase (NADH) (n-C12:1) (EC 1.3.1.9), encoded by WP_087973064.1.
- Cis-dodec-5-enoyl-[acyl-carrier protein] (n-C12:1) + H+ + Malonyl-[acyl-carrier protein] → 3-oxo-cis-myristol-7-eoyl-[acyl-carrier protein] + Acyl carrier protein + CO2 in the cytosol. 3-oxoacyl-[acyl-carrier-protein] synthase (n-C14:1) (EC 2.3.1.41), encoded by WP_087974654.1 or WP_087974659.1.
- 3-oxo-cis-myristol-7-eoyl-[acyl-carrier protein] + H+ + NADPH → (R)-3-hydroxy-cis-myristol-7-eoyl-[acyl-carrier protein] + NADP+ in the cytosol. 3-oxoacyl-[acyl-carrier-protein] reductase (n-C14:1) (EC 1.1.1.100), encoded by WP_087972362.1 or WP_087972395.1 or WP_087972399.1 or WP_087974295.1 or WP_087975082.1.
- (R)-3-hydroxy-cis-myristol-7-eoyl-[acyl-carrier protein] → H2O + Trans-3-cis-7-myristoleoyl-[acyl-carrier protein] in the cytosol. 3-hydroxyacyl-[acyl-carrier-protein] dehydratase (n-C14:1) (EC 4.2.1.61), no gene assigned.
- H+ + NADH + Trans-3-cis-7-myristoleoyl-[acyl-carrier protein] → NAD+ + Cis-tetradec-7-enoyl-[acyl-carrier protein] (n-C14:1) in the cytosol. Enoyl-[acyl-carrier-protein] reductase (NADH) (n-C14:1) (EC 1.3.1.9), encoded by WP_087973064.1.
- H+ + Malonyl-[acyl-carrier protein] + Cis-tetradec-7-enoyl-[acyl-carrier protein] (n-C14:1) → 3-oxo-cis-palm-9-eoyl-[acyl-carrier protein] + Acyl carrier protein + CO2 in the cytosol. 3-oxoacyl-[acyl-carrier-protein] synthase (n-C16:1) (EC 2.3.1.41), encoded by WP_087974654.1 or WP_087974659.1.
- 3-oxo-cis-palm-9-eoyl-[acyl-carrier protein] + H+ + NADPH → (R)-3-hydroxy-cis-palm-9-eoyl-[acyl-carrier protein] + NADP+ in the cytosol. 3-oxoacyl-[acyl-carrier-protein] reductase (n-C16:1) (EC 1.1.1.100), encoded by WP_087972362.1 or WP_087972395.1 or WP_087972399.1 or WP_087974295.1 or WP_087975082.1.
- (R)-3-hydroxy-cis-palm-9-eoyl-[acyl-carrier protein] → H2O + Trans-3-cis-9-palmitoleoyl-[acyl-carrier protein] in the cytosol. 3-hydroxyacyl-[acyl-carrier-protein] dehydratase (n-C16:1) (EC 4.2.1.61), no gene assigned.
- H+ + NADH + Trans-3-cis-9-palmitoleoyl-[acyl-carrier protein] → Cis-hexadec-9-enoyl-[acyl-carrier protein] (n-C16:1) + NAD+ in the cytosol. Enoyl-[acyl-carrier-protein] reductase (NADH) (n-C16:1) (EC 1.3.1.9), encoded by WP_087973064.1.
- H+ + Cis-hexadec-9-enoyl-[acyl-carrier protein] (n-C16:1) + Malonyl-[acyl-carrier protein] → 3-oxo-cis-vacc-11-enoyl-[acyl-carrier protein] + Acyl carrier protein + CO2 in the cytosol. 3-oxoacyl-[acyl-carrier-protein] synthase (n-C18:1) (EC 2.3.1.179), encoded by WP_087974654.1 or WP_087974659.1.
- 3-oxo-cis-vacc-11-enoyl-[acyl-carrier protein] + H+ + NADPH → (R)-3-hydroxy-cis-vacc-11-enoyl-[acyl-carrier protein] + NADP+ in the cytosol. 3-oxoacyl-[acyl-carrier-protein] reductase (n-C18:1) (EC 1.1.1.100), encoded by WP_087972362.1 or WP_087972395.1 or WP_087972399.1 or WP_087974295.1 or WP_087975082.1.
- (R)-3-hydroxy-cis-vacc-11-enoyl-[acyl-carrier protein] → H2O + Trans-3-cis-11-vacceoyl-[acyl-carrier protein] in the cytosol. 3-hydroxyacyl-[acyl-carrier-protein] dehydratase (n-C18:1) (EC 4.2.1.61), no gene assigned.
- H+ + NADH + Trans-3-cis-11-vacceoyl-[acyl-carrier protein] → NAD+ + Cis-octadec-11-enoyl-[acyl-carrier protein] (n-C18:1) in the cytosol. Enoyl-[acyl-carrier-protein] reductase (NADH) (n-C18:1) (EC 1.3.1.9), encoded by WP_087973064.1.
- 2 D-Alanine + ATP ⇌ ADP + D-Alanyl-D-alanine + H+ + Phosphate in the cytosol. D-alanine-D-alanine ligase (reversible) (EC 6.3.2.4), encoded by WP_087971557.1 or WP_087973275.1.
- D-Alanyl-D-alanine + ATP + UDP-N-acetylmuramoyl-L-alanyl-D-gamma-glutamyl-meso-2,6-diaminopimelate → ADP + H+ + Phosphate + UDP-N-acetylmuramoyl-L-alanyl-D-glutamyl-meso-2,6-diaminopimeloyl-D-alanyl-D-alanine in the cytosol. UDP-N-acetylmuramoyl-L-alanyl-D-glutamyl-meso-2,6-diaminopimeloyl-D-alanyl-D-alanine synthetase (EC 6.3.2.10), encoded by WP_087973010.1.
- Undecaprenyl phosphate + UDP-N-acetylmuramoyl-L-alanyl-D-glutamyl-meso-2,6-diaminopimeloyl-D-alanyl-D-alanine → Undecaprenyl-diphospho-N-acetylmuramoyl-L-alanyl-D-glutamyl-meso-2,6-diaminopimeloyl-D-alanyl-D-alanine + UMP in the cytosol. Phospho-N-acetylmuramoyl-pentapeptide-transferase (meso-2,6-diaminopimelate) (EC 2.7.8.13), encoded by WP_087973009.1.
- UDP-N-acetyl-D-glucosamine + Undecaprenyl-diphospho-N-acetylmuramoyl-L-alanyl-D-glutamyl-meso-2,6-diaminopimeloyl-D-alanyl-D-alanine → H+ + Undecaprenyl-diphospho-N-acetylmuramoyl-(N-acetylglucosamine)-L-ala-D-glu-meso-2,6-diaminopimeloyl-D-ala-D-ala + UDP in the cytosol. UDP-N-acetylglucosamine-N-acetylmuramyl-(pentapeptide)pyrophosphoryl-undecaprenol N-acetylglucosamine transferase (EC 2.4.1.227), encoded by WP_087972128.1 or WP_087973396.1.
- Ethanolamine → Acetaldehyde + Ammonium in the cytosol. Ethanolamine ammonia-lyase (EC 4.3.1.7), no gene assigned.
- ATP [cytosol] + CoA [cytosol] + Decanoate (n-C10:0) [periplasm] + H+ [periplasm] → AMP [cytosol] + Decanoyl-CoA (n-C10:0CoA) [cytosol] + H+ [cytosol] + Diphosphate [cytosol]. Fatty-acid-CoA ligase (decanoate transport via vectoral Co-A coupling), encoded by WP_087972386.1.
- ATP [cytosol] + CoA [cytosol] + Dodecanoate (n-C12:0) [periplasm] + H+ [periplasm] → AMP [cytosol] + Dodecanoyl-CoA (n-C12:0CoA) [cytosol] + H+ [cytosol] + Diphosphate [cytosol]. Fatty-acid-CoA ligase (dodecanoate transport via vectoral Co-A coupling), encoded by WP_087972386.1.
- ATP [cytosol] + CoA [cytosol] + H+ [periplasm] + Tetradecanoate (n-C14:0) [periplasm] → AMP [cytosol] + H+ [cytosol] + Diphosphate [cytosol] + Tetradecanoyl-CoA (n-C14:0CoA) [cytosol]. Fatty-acid-CoA ligase (tetradecanoate transport via vectoral Co-A coupling), encoded by WP_087972386.1.
- H2O + Tetradecanoyl-CoA (n-C14:0CoA) → CoA + H+ + Tetradecanoate (n-C14:0) in the cytosol. Fatty-acid-CoA thioesterase (tetradecanoate) (EC 3.1.2.2), encoded by WP_087973697.1.
- ATP [cytosol] + CoA [cytosol] + H+ [periplasm] + Tetradecenoate (n-C14:1) [periplasm] → AMP [cytosol] + H+ [cytosol] + Diphosphate [cytosol] + Tetradecenoyl-CoA (n-C14:1CoA) [cytosol]. Fatty-acid-CoA ligase (tetradecenoate transport via vectoral Co-A coupling), encoded by WP_087972386.1.
- ATP [cytosol] + CoA [cytosol] + H+ [periplasm] + Hexadecanoate (n-C16:0) [periplasm] → AMP [cytosol] + H+ [cytosol] + Palmitoyl-CoA (n-C16:0CoA) [cytosol] + Diphosphate [cytosol]. Fatty-acid-CoA ligase (hexadecanoate transport via vectoral Co-A coupling), encoded by WP_087972386.1.
- H2O + Palmitoyl-CoA (n-C16:0CoA) → CoA + H+ + Hexadecanoate (n-C16:0) in the cytosol. Fatty-acid-CoA thioesterase (hexadecanoate) (EC 3.1.2.22), encoded by WP_087973697.1.
- ATP [cytosol] + CoA [cytosol] + H+ [periplasm] + Hexadecenoate (n-C16:1) [periplasm] → AMP [cytosol] + H+ [cytosol] + Hexadecenoyl-CoA (n-C16:1CoA) [cytosol] + Diphosphate [cytosol]. Fatty-acid-CoA ligase (hexadecenoate transport via vectoral Co-A coupling), encoded by WP_087972386.1.
- H2O + Hexadecenoyl-CoA (n-C16:1CoA) → CoA + H+ + Hexadecenoate (n-C16:1) in the cytosol. Fatty-acid-CoA thioesterase (hexadecenoate), encoded by WP_087973697.1.
- ATP [cytosol] + CoA [cytosol] + H+ [periplasm] + Octadecanoate (n-C18:0) [periplasm] → AMP [cytosol] + H+ [cytosol] + Diphosphate [cytosol] + Stearoyl-CoA (n-C18:0CoA) [cytosol]. Fatty-acid-CoA ligase (octadecanoate transport via vectoral Co-A coupling), encoded by WP_087972386.1.
- ATP [cytosol] + CoA [cytosol] + H+ [periplasm] + Octadecenoate (n-C18:1) [periplasm] → AMP [cytosol] + H+ [cytosol] + Octadecenoyl-CoA (n-C18:1CoA) [cytosol] + Diphosphate [cytosol]. Fatty-acid-CoA ligase (octadecenoate transport via vectoral Co-A coupling), encoded by WP_087972386.1.
- ATP [cytosol] + CoA [cytosol] + H+ [periplasm] + Hexanoate (n-C6:0) [periplasm] → AMP [cytosol] + H+ [cytosol] + Hexanoyl-CoA (n-C6:0CoA) [cytosol] + Diphosphate [cytosol]. Fatty-acid-CoA ligase (hexanoate transport via vectoral Co-A coupling), encoded by WP_087972386.1.
- ATP [cytosol] + CoA [cytosol] + H+ [periplasm] + Octanoate (n-C8:0) [periplasm] → AMP [cytosol] + H+ [cytosol] + Octanoyl-CoA (n-C8:0CoA) [cytosol] + Diphosphate [cytosol]. Fatty-acid-CoA ligase (octanoate transport via vectoral Co-A coupling), encoded by WP_087972386.1.
- H2O + Octanoyl-CoA (n-C8:0CoA) → CoA + H+ + Octanoate (n-C8:0) in the cytosol. Fatty-acid-CoA thioesterase (octanoate), no gene assigned.
- Acetyl-CoA + D-Glucosamine 1-phosphate → N-Acetyl-D-glucosamine 1-phosphate + CoA + H+ in the cytosol. Glucosamine-1-phosphate N-acetyltransferase (EC 2.3.1.157), encoded by WP_087974032.1.
- N-Acetyl-D-glucosamine 1-phosphate + H+ + UTP → Diphosphate + UDP-N-acetyl-D-glucosamine in the cytosol. UDP-N-acetylglucosamine diphosphorylase (EC 2.7.7.23), encoded by WP_087974032.1.
- Phosphoenolpyruvate + UDP-N-acetyl-D-glucosamine → Phosphate + UDP-N-acetyl-3-O-(1-carboxyvinyl)-D-glucosamine in the cytosol. UDP-N-acetylglucosamine 1-carboxyvinyltransferase (EC 2.5.1.7), encoded by WP_087973622.1 or WP_087973649.1.
- H+ + NADPH + UDP-N-acetyl-3-O-(1-carboxyvinyl)-D-glucosamine → NADP+ + UDP-N-acetylmuramate in the cytosol. UDP-N-acetylenolpyruvoylglucosamine reductase (EC 1.3.1.98), encoded by WP_087974477.1.
- L-Alanine + ATP + UDP-N-acetylmuramate → ADP + H+ + Phosphate + UDP-N-acetylmuramoyl-L-alanine in the cytosol. UDP-N-acetylmuramoyl-L-alanine synthetase (EC 6.3.2.8), encoded by WP_087971946.1.
- ATP + D-Glutamate + UDP-N-acetylmuramoyl-L-alanine → ADP + H+ + Phosphate + UDP-N-acetylmuramoyl-L-alanyl-D-glutamate in the cytosol. UDP-N-acetylmuramoyl-L-alanyl-D-glutamate synthetase (EC 6.3.2.9), encoded by WP_087973008.1.
- Meso-2,6-Diaminoheptanedioate + ATP + UDP-N-acetylmuramoyl-L-alanyl-D-glutamate → ADP + H+ + Phosphate + UDP-N-acetylmuramoyl-L-alanyl-D-gamma-glutamyl-meso-2,6-diaminopimelate in the cytosol. UDP-N-acetylmuramoyl-L-alanyl-D-glutamyl-meso-2,6-diaminopimelate synthetase (EC 6.3.2.13), encoded by WP_087971751.1 or WP_087973011.1.
- CTP + D-Glucose 1-phosphate + H+ ⇌ Diphosphate + CDP-glucose in the cytosol. Alpha-D-glucose cytidylyltransferase (EC 2.7.7.33), no gene assigned.
- CDP-glucose → H2O + CDP-4-dehydro-6-deoxy-D-glucose in the cytosol. CDP glucose 4 6 dehydratase (EC 4.2.1.45), no gene assigned.
- H+ + NADH + CDP-4-dehydro-6-deoxy-D-glucose → H2O + NAD+ + CDP-4-dehydro-3-6-dideoxy-D-glucose in the cytosol. CDP 4 dehydro 6 deoxyglucose reductase, no gene assigned.
- H+ + NADH + CDP-4-dehydro-3-6-dideoxy-D-glucose → NAD+ + CDP-abequose in the cytosol. CDP abequose synthase, no gene assigned.
- DTTP + D-Glucose 1-phosphate + H+ → DTDPglucose + Diphosphate in the cytosol. Glucose-1-phosphate thymidylyltransferase (EC 2.7.7.24), encoded by WP_087972631.1.
- DTDPglucose → DTDP-4-dehydro-6-deoxy-D-glucose + H2O in the cytosol. DTDPglucose 4,6-dehydratase (EC 4.2.1.46), encoded by WP_087972632.1.
- DTDP-4-dehydro-6-deoxy-D-glucose → DTDP-4-dehydro-6-deoxy-L-mannose in the cytosol. DTDP-4-dehydrorhamnose 3,5-epimerase (EC 5.1.3.13), no gene assigned.
- DTDP-4-dehydro-6-deoxy-L-mannose + H+ + NADPH → DTDP-L-rhamnose + NADP+ in the cytosol. DTDP-4-dehydrorhamnose reductase (EC 1.1.1.133), no gene assigned.
- D-Glucose 1-phosphate + H+ + UTP → Diphosphate + UDPglucose in the cytosol. UTP-glucose-1-phosphate uridylyltransferase (irreversible) (EC 2.7.7.9), encoded by WP_087971983.1 or WP_087972222.1.
- H2O + 2 NAD+ + UDPglucose → 3 H+ + 2 NADH + UDP-D-glucuronate in the cytosol. UDPglucose 6-dehydrogenase (EC 1.1.1.22), encoded by WP_087971984.1.
- D-Fructose 6-phosphate + L-Glutamine → D-Glucosamine 6-phosphate + L-Glutamate in the cytosol. Glutamine-fructose-6-phosphate transaminase (EC 2.6.1.16), encoded by WP_087974334.1.
- D-Glucosamine 1-phosphate ⇌ D-Glucosamine 6-phosphate in the cytosol. Phosphoglucosamine mutase (EC 5.4.2.10), encoded by WP_087974332.1.
- D-Glutamate ⇌ L-Glutamate in the cytosol. Glutamate racemase (EC 5.1.1.3), encoded by WP_087971834.1.
- GDP + H+ + D-Mannose 1-phosphate → GDP-D-mannose + Phosphate in the cytosol. Mannose-1-phosphate guanylyltransferase (GDP) (EC 2.7.7.22), no gene assigned.
- H2O + Two linked disacharide pentapeptide and tripeptide murein units (uncrosslinked, middle of chain) → D-Alanine + Two linked disacharide tetrapeptide and tripeptide murein units (uncrosslinked, middle of chain) in the extracellular space. Murein D,D-carboxypeptidase (murein5p3p) (periplasm) (EC 3.4.16.4), encoded by WP_087971588.1.
- H2O + 1D-myo-Inositol 1-phosphate → Myo-Inositol + Phosphate in the cytosol. Myo-inositol 1-phosphatase (EC 3.1.3.25), encoded by WP_087973060.1.
- 2 Undecaprenyl-diphospho-N-acetylmuramoyl-(N-acetylglucosamine)-L-ala-D-glu-meso-2,6-diaminopimeloyl-D-ala-D-ala → 2 H+ + Two linked disacharide pentapeptide murein units (uncrosslinked, middle of chain) + 2 Undecaprenyl diphosphate in the extracellular space. Murein polymerizing transglycosylase, encoded by WP_087971502.1.
- Two linked disacharide pentapeptide murein units (uncrosslinked, middle of chain) → D-Alanine + Two disacharide linked murein units, pentapeptide crosslinked tetrapeptide (A2pm->D-ala) (middle of chain) in the extracellular space. Murein crosslinking transpeptidase 1A:(A2pm->D-ala) (periplasm), encoded by WP_087971502.1.
- H2O + Two disacharide linked murein units, pentapeptide crosslinked tetrapeptide (A2pm->D-ala) (middle of chain) → D-Alanine + Two disacharide linked murein units, tetrapeptide corsslinked tetrapeptide (A2pm->D-ala) (middle of chain) in the extracellular space. Murein D,D-carboxypeptidase (murein5px4p) (periplasm) (EC 3.4.16.4), encoded by WP_087971588.1.
- Two linked disacharide pentapeptide murein units (uncrosslinked, middle of chain) → D-Alanyl-D-alanine + Two disacharide linked murein units, pentapeptide corsslinked tripeptide (A2pm->A2pm) (middle of chain) in the extracellular space. Murein crosslinking transpeptidase 1B:(A2pm->A2pm) (periplasm), encoded by WP_087971502.1.
- H2O + Two linked disacharide pentapeptide murein units (uncrosslinked, middle of chain) → D-Alanine + Two linked disacharide pentapeptide and tetrapeptide murein units (uncrosslinked, middle of chain) in the extracellular space. Murein D,D-carboxypeptidase (murein5p5p) (periplasm) (EC 3.4.16.4), encoded by WP_087971588.1.
- H2O + Two linked disacharide pentapeptide and tetrapeptide murein units (uncrosslinked, middle of chain) → D-Alanine + Two linked disacharide tetrapeptide murein units (uncrosslinked, middle of chain) in the extracellular space. Murein D,D-carboxypeptidase (murein5p4p) (periplasm) (EC 3.4.16.4), encoded by WP_087971588.1.
- Two linked disacharide pentapeptide murein units (uncrosslinked, middle of chain) + Undecaprenyl-diphospho-N-acetylmuramoyl-(N-acetylglucosamine)-L-ala-D-glu-meso-2,6-diaminopimeloyl-D-ala-D-ala → H+ + Three linked disacharide pentapeptide murein units (uncrosslinked, middle of chain) + Undecaprenyl diphosphate in the extracellular space. Murein polymerizing transglycosylase 2 (three linked units), encoded by WP_087971502.1.
- Three linked disacharide pentapeptide murein units (uncrosslinked, middle of chain) → 2 D-Alanine + Three disacharide linked murein units (pentapeptide crosslinked tetrapeptide (A2pm->D-ala) tetrapeptide corsslinked tetrapeptide (A2pm->D-ala)) (middle of chain) in the extracellular space. Murein crosslinking transpeptidase 1A:(A2pm->D-ala) (periplasm), encoded by WP_087971502.1.
- H2O + Three disacharide linked murein units (pentapeptide crosslinked tetrapeptide (A2pm->D-ala) tetrapeptide corsslinked tetrapeptide (A2pm->D-ala)) (middle of chain) → D-Alanine + Three disacharide linked murein units (tetrapeptide crosslinked tetrapeptide (A2pm->D-ala) & tetrapeptide corsslinked tetrapeptide (A2pm->D-ala)) (middle of chain) in the extracellular space. Murein D,D-carboxypeptidase (murein5px4px4p) (periplasm) (EC 3.4.16.4), encoded by WP_087971588.1.
- H2O + Undecaprenyl diphosphate → H+ + Phosphate + Undecaprenyl phosphate in the extracellular space. Undecaprenyl-diphosphatase (periplasm), encoded by WP_087973316.1.
- Acetyl-CoA + Undecaprenyl diphosphate galactose-rhamnose-mannose-abequose → CoA + Undecaprenyl diphosphate galactose-rhamnose-mannose-abequose-acetyl in the cytosol. O-antigen Acetyl-Transferase, no gene assigned.
- H2O + Undecaprenyl diphosphate → H+ + Phosphate + Undecaprenyl phosphate in the cytosol. Undecaprenyl-diphosphatase, encoded by WP_087973316.1.

Subsystem: Cell Envelope Biosynthesis